Nlrp1b
Organism: Mus musculus (translated from human by orthology)
Identifier: Q2LKV2
Protein name: NACHT, LRR and PYD domains-containing protein 1b allele 4

Regulation collected from pathway and interaction resources:
- Casp1 (Caspase-1) inhibits Nlrp1b [HINT, HPRD, InnateDB, IntAct, Macrophage; PMID 17418785, 18511561, 15107016, 21252346, 11051551, 11432859, 11536016, 12191486, 15383541]
- Cop1 (E3 ubiquitin-protein ligase COP1) inhibits Nlrp1b [Macrophage; PMID 11051551, 11432859, 11536016, 15383541]
- Bcl2 (Apoptosis regulator Bcl-2) inhibits Nlrp1b [DIP, HINT, HPRD, IntAct, KEGG; PMID 19223583, 17418785]
- Bcl2l1 (Bcl-2-like protein 1) inhibits Nlrp1b [DIP, HINT, HPRD, IntAct, KEGG, SPIKE; PMID 19223583, 17418785]
- Nod2 (Nucleotide-binding oligomerization domain-containing protein 2) activates Nlrp1b [InnateDB, KEGG; PMID 18511561, 19337385]
- Ar (Androgen receptor) regulates transcription of Nlrp1b [HTRIdb; PMID 20610535]
- Creb1 (Cyclic AMP-responsive element-binding protein 1) induces transcription of Nlrp1b [ExTRI, NTNU.Curated; PMID 15285719]
- Binding partners, no direction known: Card6 [DeathDomain, InnateDB; PMID 12775719]; Nlrc4 [DeathDomain, InnateDB; PMID 11472070, 15107016]; Nlrp1b [HINT, HPRD, InnateDB; PMID 33420028, 33420033, 33731932, 11076957, 21252346]; Pycard [DeathDomain, HPRD, InnateDB, KEGG, Macrophage, SPIKE, Wang; PMID 17418785, 19066616, 19401709, 21252346, 12191486, 17349957, 17382568, 11250163]